AMP biosynthesis via salvage pathway in Pseudomonas anguilliseptica

Class: Purine metabolism. Proteins placed by automatic annotation (unreviewed entries).

Sub-pathway: AMP from ADP
Step 1 of 1: adenylate kinase (EC 2.7.4.3). Genes: adk (SAMN05421553_5025, A0A1H5LFQ1)
  AMP + ATP = 2 ADP [RHEA:12973]

Sub-pathway: AMP from adenine
Step 1 of 1: adenine phosphoribosyltransferase (EC 2.4.2.7). Genes: apt (SAMN05421553_3895, A0A1H5FL77)
  AMP + diphosphate = 5-phospho-alpha-D-ribose 1-diphosphate + adenine [RHEA:16609]
